Organism: Zea mays
Source: MapMan bin assignment (PLAZA 5.0)

Genes assigned to this bin (2):
- LOC542549 (nana plant2)
- Zm00001eb190720

MapMan bin: Lipid metabolism > phytosterol biosynthesis > plant sterol pathway > sterol delta24 reductase
Identifier: 5.5.1.7
Parent bin: Lipid metabolism > phytosterol biosynthesis > plant sterol pathway
